A KEGG organism pathway
Organism: Brevundimonas sp. AJA228-03 (Prokaryotes > Bacteria > Alphaproteobacteria > Brevundimonas)
Derived from the reference map by orthology, which does not show that the pathway is active here.

Reactions:
L-Tyrosine <=> 3-(4-Hydroxyphenyl)pyruvate. L-Tyrosine + 2-Oxoglutarate <=> 3-(4-Hydroxyphenyl)pyruvate + L-Glutamate (R00734, EC 2.6.1.1, 2.6.1.9). Catalysed by aspartate aminotransferase: HZ989_11005; histidinol-phosphate aminotransferase: HZ989_01535.

Name of this pathway: Novobiocin biosynthesis - Brevundimonas sp. AJA228-03
KEGG pathway brea00401
Class: Metabolism > Biosynthesis of other secondary metabolites
